# Lipid metabolism > lipid degradation > phospholipase activities > phospholipase A2 activities > phospholipase A2 (pPLA2-III)

Organism: Tarenaya hassleriana
Source: MapMan bin assignment (PLAZA 5.0)

Genes assigned to this bin (5):
- THA.LOC104806083
- THA.LOC104826188
- THA.LOC104809879
- THA.LOC104823046
- THA.LOC104802232

Identifier: 5.7.2.2.4
Parent bin: Lipid metabolism > lipid degradation > phospholipase activities > phospholipase A2 activities
